A KEGG organism pathway
Organism: Cronobacter universalis (Prokaryotes > Bacteria > Enterobacteria > Cronobacter)
Projected from a reference pathway through KEGG orthologs, so not all of it need apply to this organism.
Only part of this genome's gene assignments is listed here.

Genes
* AFK65_06655: flagellin [K02406]
* AFK65_12415: flagellin [K02406]
* AFK65_00710: fimbrial protein [K07345]

This pathway is Shigellosis - Cronobacter universalis.
KEGG pathway cui05131
Class: Human Diseases > Infectious disease: bacterial
